A KEGG organism pathway
Organism: Bos taurus (cow) (Eukaryotes > Animals > Mammals > Artiodactyla)
Projected from a reference pathway through KEGG orthologs, so not all of it need apply to this organism.

Genes
  DNTT (281120): DNA nucleotidylexotransferase [K00977; EC 2.7.7.31]
  POLL (522307): DNA polymerase lambda [K03512; EC 2.7.7.7, 4.2.99.-]
  POLM (513780): DNA-directed DNA/RNA polymerase mu isoform X1 [K03513; EC 2.7.7.7]
  FEN1 (616242): flap endonuclease 1 [K04799; EC 3.1.-.-]
  PRKDC (512740): DNA-dependent protein kinase catalytic subunit [K06642; EC 2.7.11.1]
  LIG4 (781252): DNA ligase 4 [K10777; EC 6.5.1.1]
  MRE11 (525093): double-strand break repair protein MRE11 [K10865]
  RAD50 (788127): DNA repair protein RAD50 [K10866; EC 3.6.-.-]
  XRCC6 (510132): X-ray repair cross-complementing protein 6 [K10884]
  XRCC5 (531945): X-ray repair cross-complementing protein 5 [K10885]
  XRCC4 (613590): DNA repair protein XRCC4 [K10886]
  DCLRE1C (517886): protein artemis [K10887; EC 3.1.-.-]
  NHEJ1 (509157): non-homologous end-joining factor 1 [K10980]

This pathway is Non-homologous end-joining - Bos taurus (cow).
KEGG pathway bta03450
Class: Genetic Information Processing > Replication and repair

Nonhomologous end joining (NHEJ) eliminates DNA double-strand breaks (DSBs) by direct ligation. NHEJ involves binding of the KU heterodimer to double-stranded DNA ends, recruitment of DNA-PKcs (MRX complex in yeast), processing of ends, and recruitment of the DNA ligase IV (LIG4)-XRCC4 complex, which brings about ligation. A recent study shows that bacteria accomplish NHEJ using just two proteins (Ku and DNA ligase), whereas eukaryotes require many factors. NHEJ repairs DSBs at all stages of the cell cycle, bringing about the ligation of two DNA DSBs without the need for sequence homology, and so is error-prone.
